Glycerophospholipid metabolism in Defluviitoga tunisiensis
Subsystem of EMBL GEMs Defluviitoga tunisiensis, a genome-scale metabolic model of Defluviitoga tunisiensis. It holds 76 reactions and 9 genes.
The model file names no subsystems; reactions are grouped by the subsystem or pathway that their identifiers have in BiGG, VMH, KEGG or MetaCyc, so a group may be only a fragment of its pathway.

1. 2-acyl-glycerophospho-ethanolamine acyltransferase (n-C16:0) (2AGPEAT160), EC 2.3.1.40
   2-Acyl-sn-glycero-3-phosphoethanolamine (n-C16:0) + ATP + Hexadecanoate (n-C16:0) → AMP + Phosphatidylethanolamine (dihexadecanoyl, n-C16:0) + Diphosphate  (cytosol)

2. Acyl-(acyl carrier protein):phosphate acyltransferase (C12:0) (ACPPAT120)
   Dodecanoyl-ACP (n-C12:0ACP) + H+ + Phosphate → Acyl carrier protein + Dodecanoly-phosphate (n-C12:0)  (cytosol)
   Genes: WP_084217277.1

3. Acyl-phosphate:glycerol-3-phosphate acyltransferase (C12:0) (APG3PAT120)
   Dodecanoly-phosphate (n-C12:0) + Glycerol 3-phosphate → 1-dodecanoyl-sn-glycerol 3-phosphate + H+ + Phosphate  (cytosol)
   Genes: plsY [WP_045088435_1]

4. 1-tetradecanoyl-sn-glycerol 3-phosphate O-acyltransferase (n-C12:0) (AGPAT120), EC 2.3.1.51
   1-dodecanoyl-sn-glycerol 3-phosphate + Dodecanoyl-ACP (n-C12:0ACP) → Acyl carrier protein + 1,2-didodecanoyl-sn-glycerol 3-phosphate  (cytosol)

5. CDP-diacylglycerol synthetase (n-C12:0) (DASYN120), EC 2.7.7.41
   CTP + H+ + 1,2-didodecanoyl-sn-glycerol 3-phosphate → CDP-1,2-didodecanoylglycerol + Diphosphate  (cytosol)
   Genes: WP_045088577.1

6. Phosphatidylserine syntase (n-C12:0) (PSSA120), EC 2.7.8.8
   CDP-1,2-didodecanoylglycerol + L-Serine → CMP + H+ + Phosphatidylserine (didodecanoyl, n-C12:0)  (cytosol)

7. Phosphatidylserine decarboxylase (n-C12:0) (PSD120), EC 4.1.1.65
   H+ + Phosphatidylserine (didodecanoyl, n-C12:0) → CO2 + Phosphatidylethanolamine (didodecanoyl, n-C12:0)  (cytosol)

8. Phosphatidate phosphatase (n-C12:0) (PAPA120)
   H2O + 1,2-didodecanoyl-sn-glycerol 3-phosphate → 1,2-Diacyl-sn-glycerol (didodecanoyl, n-C12:0) + Phosphate  (cytosol)

9. Diacylglycerol kinase (n-C12:0) (DAGK120)
   1,2-Diacyl-sn-glycerol (didodecanoyl, n-C12:0) + ATP → ADP + H+ + 1,2-didodecanoyl-sn-glycerol 3-phosphate  (cytosol)
   Genes: ACZ5LC_RS08790 [WP_045087199_1]

10. Acyl-(acyl carrier protein):phosphate acyltransferase (C14:0) (ACPPAT140)
   H+ + Myristoyl-ACP (n-C14:0ACP) + Phosphate → Acyl carrier protein + Tetradecanoyl-phosphate (n-C14:0)  (cytosol)
   Genes: WP_084217277.1

11. Acyl-phosphate:glycerol-3-phosphate acyltransferase (C14:0) (APG3PAT140)
   Glycerol 3-phosphate + Tetradecanoyl-phosphate (n-C14:0) → 1-tetradecanoyl-sn-glycerol 3-phosphate + H+ + Phosphate  (cytosol)
   Genes: plsY [WP_045088435_1]

12. 1-tetradecanoyl-sn-glycerol 3-phosphate O-acyltransferase (n-C14:0) (AGPAT140), EC 2.3.1.51
   1-tetradecanoyl-sn-glycerol 3-phosphate + Myristoyl-ACP (n-C14:0ACP) → Acyl carrier protein + 1,2-ditetradecanoyl-sn-glycerol 3-phosphate  (cytosol)

13. CDP-diacylglycerol synthetase (n-C14:0) (DASYN140), EC 2.7.7.41
   CTP + H+ + 1,2-ditetradecanoyl-sn-glycerol 3-phosphate → CDP-1,2-ditetradecanoylglycerol + Diphosphate  (cytosol)
   Genes: WP_045088577.1

14. Phosphatidylserine syntase (n-C14:0) (PSSA140)
   CDP-1,2-ditetradecanoylglycerol + L-Serine → CMP + H+ + Phosphatidylserine (ditetradecanoyl, n-C14:0)  (cytosol)

15. Phosphatidylserine decarboxylase (n-C14:0) (PSD140)
   H+ + Phosphatidylserine (ditetradecanoyl, n-C14:0) → CO2 + Phosphatidylethanolamine (ditetradecanoyl, n-C14:0)  (cytosol)

16. Phosphatidate phosphatase (n-C14:0) (PAPA140)
   H2O + 1,2-ditetradecanoyl-sn-glycerol 3-phosphate → 1,2-Diacyl-sn-glycerol (ditetradecanoyl, n-C14:0) + Phosphate  (cytosol)

17. Diacylglycerol kinase (n-C14:0) (DAGK140)
   1,2-Diacyl-sn-glycerol (ditetradecanoyl, n-C14:0) + ATP → ADP + H+ + 1,2-ditetradecanoyl-sn-glycerol 3-phosphate  (cytosol)
   Genes: ACZ5LC_RS08790 [WP_045087199_1]

18. Acyl-(acyl carrier protein):phosphate acyltransferase (C14:1) (ACPPAT141)
   H+ + Phosphate + Cis-tetradec-7-enoyl-[acyl-carrier protein] (n-C14:1) → Acyl carrier protein + Tetradecanoyl-phosphate (n-C14:1)  (cytosol)
   Genes: WP_084217277.1

19. Acylphosphatase (C14:1) (APH141)
   H2O + Tetradecanoyl-phosphate (n-C14:1) → 2 H+ + Phosphate + Tetradecenoate (n-C14:1)  (cytosol)
   Genes: ACZ5LC_RS04505 [WP_045088006_1]

20. 2-acyl-glycerophospho-ethanolamine acyltransferase (n-C14:1) (2AGPEAT141)
   2-Acyl-sn-glycero-3-phosphoethanolamine (n-C14:1) + ATP + Tetradecenoate (n-C14:1) → AMP + Phosphatidylethanolamine (ditetradec-7-enoyl, n-C14:1) + Diphosphate  (cytosol)

21. Acyl-(acyl carrier protein):phosphate acyltransferase (C16:0) (ACPPAT160)
   H+ + Palmitoyl-ACP (n-C16:0ACP) + Phosphate → Acyl carrier protein + Hexadecanoyl-phosphate (n-C16:0)  (cytosol)
   Genes: WP_084217277.1

22. Acyl-phosphate:glycerol-3-phosphate acyltransferase (C16:0) (APG3PAT160)
   Glycerol 3-phosphate + Hexadecanoyl-phosphate (n-C16:0) → 1-hexadecanoyl-sn-glycerol 3-phosphate + H+ + Phosphate  (cytosol)
   Genes: plsY [WP_045088435_1]

23. 1-hexadecanoyl-sn-glycerol 3-phosphate O-acyltransferase (n-C16:0) (AGPAT160), EC 2.3.1.51
   1-hexadecanoyl-sn-glycerol 3-phosphate + Palmitoyl-ACP (n-C16:0ACP) → Acyl carrier protein + 1,2-dihexadecanoyl-sn-glycerol 3-phosphate  (cytosol)
   Genes: ACZ5LC_RS07035 [WP_045088412_1]

24. Acyl-(acyl carrier protein):phosphate acyltransferase (C16:1) (ACPPAT161)
   H+ + Cis-hexadec-9-enoyl-[acyl-carrier protein] (n-C16:1) + Phosphate → Acyl carrier protein + Hexadecanoyl-phosphate (n-C16:1)  (cytosol)
   Genes: WP_084217277.1

25. Acyl-phosphate:glycerol-3-phosphate acyltransferase (C16:1) (APG3PAT161)
   Glycerol 3-phosphate + Hexadecanoyl-phosphate (n-C16:1) → 1-hexadec-9-enoyl-sn-glycerol 3-phosphate + H+ + Phosphate  (cytosol)
   Genes: plsY [WP_045088435_1]

26. 1-hexadec-7-enoyl-sn-glycerol 3-phosphate O-acyltransferase (n-C16:1) (AGPAT161), EC 2.3.1.51
   1-hexadec-9-enoyl-sn-glycerol 3-phosphate + Cis-hexadec-9-enoyl-[acyl-carrier protein] (n-C16:1) → Acyl carrier protein + 1,2-dihexadec-9-enoyl-sn-glycerol 3-phosphate  (cytosol)

27. Acyl-(acyl carrier protein):phosphate acyltransferase (C18:0) (ACPPAT180)
   H+ + Octadecanoyl-ACP (n-C18:0ACP) + Phosphate → Acyl carrier protein + Octadecanoyl-phosphate (n-C18:0)  (cytosol)
   Genes: WP_084217277.1

28. Acyl-phosphate:glycerol-3-phosphate acyltransferase (C18:0) (APG3PAT180)
   Glycerol 3-phosphate + Octadecanoyl-phosphate (n-C18:0) → 1-octadecanoyl-sn-glycerol 3-phosphate + H+ + Phosphate  (cytosol)
   Genes: plsY [WP_045088435_1]

29. 1-octadecanoyl-sn-glycerol 3-phosphate O-acyltransferase (n-C18:0) (AGPAT180), EC 2.3.1.51
   1-octadecanoyl-sn-glycerol 3-phosphate + Octadecanoyl-ACP (n-C18:0ACP) → Acyl carrier protein + 1,2-dioctadecanoyl-sn-glycerol 3-phosphate  (cytosol)

30. CDP-diacylglycerol synthetase (n-C18:0) (DASYN180), EC 2.7.7.41
   CTP + H+ + 1,2-dioctadecanoyl-sn-glycerol 3-phosphate → CDP-1,2-dioctadecanoylglycerol + Diphosphate  (cytosol)
   Genes: WP_045088577.1

31. Phosphatidylserine syntase (n-C18:0) (PSSA180), EC 2.7.8.8
   CDP-1,2-dioctadecanoylglycerol + L-Serine → CMP + H+ + Phosphatidylserine (dioctadecanoyl, n-C18:0)  (cytosol)

32. Phosphatidylserine decarboxylase (n-C18:0) (PSD180), EC 4.1.1.65
   H+ + Phosphatidylserine (dioctadecanoyl, n-C18:0) → CO2 + Phosphatidylethanolamine (dioctadecanoyl, n-C18:0)  (cytosol)

33. Phosphatidate phosphatase (n-C18:0) (PAPA180)
   H2O + 1,2-dioctadecanoyl-sn-glycerol 3-phosphate → 1,2-Diacyl-sn-glycerol (dioctadecanoyl, n-C18:0) + Phosphate  (cytosol)

34. Diacylglycerol kinase (n-C18:0) (DAGK180)
   1,2-Diacyl-sn-glycerol (dioctadecanoyl, n-C18:0) + ATP → ADP + H+ + 1,2-dioctadecanoyl-sn-glycerol 3-phosphate  (cytosol)
   Genes: ACZ5LC_RS08790 [WP_045087199_1]

35. Acylphosphatase (C18:0) (APH180)
   H2O + Octadecanoyl-phosphate (n-C18:0) → 2 H+ + Octadecanoate (n-C18:0) + Phosphate  (cytosol)
   Genes: ACZ5LC_RS04505 [WP_045088006_1]

36. 2-acyl-glycerophospho-ethanolamine acyltransferase (n-C18:0) (2AGPEAT180), EC 2.3.1.40
   2-Acyl-sn-glycero-3-phosphoethanolamine (n-C18:0) + ATP + Octadecanoate (n-C18:0) → AMP + Phosphatidylethanolamine (dioctadecanoyl, n-C18:0) + Diphosphate  (cytosol)

37. Acyl-(acyl carrier protein):phosphate acyltransferase (C18:1) (ACPPAT181)
   H+ + Cis-octadec-11-enoyl-[acyl-carrier protein] (n-C18:1) + Phosphate → Acyl carrier protein + Octadecanoyl-phosphate (n-C18:1)  (cytosol)
   Genes: WP_084217277.1

38. Acyl-phosphate:glycerol-3-phosphate acyltransferase (C18:1) (APG3PAT181)
   Glycerol 3-phosphate + Octadecanoyl-phosphate (n-C18:1) → 1-octadec-11-enoyl-sn-glycerol 3-phosphate + H+ + Phosphate  (cytosol)
   Genes: plsY [WP_045088435_1]

39. 1-octadec-7-enoyl-sn-glycerol 3-phosphate O-acyltransferase (n-C18:1) (AGPAT181), EC 2.3.1.51
   1-octadec-11-enoyl-sn-glycerol 3-phosphate + Cis-octadec-11-enoyl-[acyl-carrier protein] (n-C18:1) → Acyl carrier protein + 1,2-dioctadec-11-enoyl-sn-glycerol 3-phosphate  (cytosol)

40. CDP-diacylglycerol synthetase (n-C18:1) (DASYN181), EC 2.7.7.41
   CTP + H+ + 1,2-dioctadec-11-enoyl-sn-glycerol 3-phosphate → CDP-1,2-dioctadec-11-enoylglycerol + Diphosphate  (cytosol)
   Genes: WP_045088577.1

41. Phosphatidylserine syntase (n-C18:1) (PSSA181), EC 2.7.8.8
   CDP-1,2-dioctadec-11-enoylglycerol + L-Serine → CMP + H+ + Phosphatidylserine (dioctadec-11-enoyl, n-C18:1)  (cytosol)

42. Phosphatidylserine decarboxylase (n-C18:1) (PSD181), EC 4.1.1.65
   H+ + Phosphatidylserine (dioctadec-11-enoyl, n-C18:1) → CO2 + Phosphatidylethanolamine (dioctadec-11-enoyl, n-C18:1)  (cytosol)

43. Phosphatidate phosphatase (n-C18:1) (PAPA181)
   H2O + 1,2-dioctadec-11-enoyl-sn-glycerol 3-phosphate → 1,2-Diacyl-sn-glycerol (dioctadec-11-enoyl, n-C18:1) + Phosphate  (cytosol)

44. Diacylglycerol kinase (n-C18:1) (DAGK181)
   1,2-Diacyl-sn-glycerol (dioctadec-11-enoyl, n-C18:1) + ATP → ADP + H+ + 1,2-dioctadec-11-enoyl-sn-glycerol 3-phosphate  (cytosol)
   Genes: ACZ5LC_RS08790 [WP_045087199_1]

45. Glycerophosphodiester phosphodiesterase (Glycerophosphocholine) (GPDDA1), EC 3.1.4.46
   Sn-Glycero-3-phosphocholine + H2O → Choline + Glycerol 3-phosphate + H+  (cytosol)
   Genes: WP_045087333.1

46. Glycerol-3-phosphate acyltransferase (C12:0) (G3PAT120), EC 2.3.1.15
   Dodecanoyl-ACP (n-C12:0ACP) + Glycerol 3-phosphate → 1-dodecanoyl-sn-glycerol 3-phosphate + Acyl carrier protein  (cytosol)
   Genes: WP_084217277.1

47. Glycerol-3-phosphate acyltransferase (C14:0) (G3PAT140), EC 2.3.1.15
   Glycerol 3-phosphate + Myristoyl-ACP (n-C14:0ACP) → 1-tetradecanoyl-sn-glycerol 3-phosphate + Acyl carrier protein  (cytosol)
   Genes: WP_084217277.1

48. Glycerol-3-phosphate acyltransferase (C16:0) (G3PAT160), EC 2.3.1.15
   Glycerol 3-phosphate + Palmitoyl-ACP (n-C16:0ACP) → 1-hexadecanoyl-sn-glycerol 3-phosphate + Acyl carrier protein  (cytosol)
   Genes: WP_084217277.1

49. Glycerol-3-phosphate acyltransferase (C16:1) (G3PAT161), EC 2.3.1.15
   Glycerol 3-phosphate + Cis-hexadec-9-enoyl-[acyl-carrier protein] (n-C16:1) → 1-hexadec-9-enoyl-sn-glycerol 3-phosphate + Acyl carrier protein  (cytosol)
   Genes: WP_084217277.1

50. Glycerol-3-phosphate acyltransferase (C18:0) (G3PAT180), EC 2.3.1.15
   Glycerol 3-phosphate + Octadecanoyl-ACP (n-C18:0ACP) → 1-octadecanoyl-sn-glycerol 3-phosphate + Acyl carrier protein  (cytosol)
   Genes: WP_084217277.1

51. Glycerol-3-phosphate acyltransferase (C18:1) (G3PAT181), EC 2.3.1.15
   Glycerol 3-phosphate + Cis-octadec-11-enoyl-[acyl-carrier protein] (n-C18:1) → 1-octadec-11-enoyl-sn-glycerol 3-phosphate + Acyl carrier protein  (cytosol)
   Genes: WP_084217277.1

52. Glycerol-3-phosphate dehydrogenase (NAD) (G3PD1), EC 1.1.1.94
   Glycerol 3-phosphate + NAD+ ⇌ Dihydroxyacetone phosphate + H+ + NADH  (cytosol)
   Genes: WP_045088268.1 or WP_052670280.1

53. Lysophospholipase L2 (2-acylglycerophosphotidate, n-C16:1) (LPLIPAL2A161)
   2-hexadec-9-enoyl-sn-glycerol 3-phosphate + H2O → Glycerol 3-phosphate + 2 H+ + Hexadecenoate (n-C16:1)  (cytosol)

54. Lysophospholipase L2 (2-acylglycerophosphoethanolamine, n-C12:0) (LPLIPAL2E120)
   2-Acyl-sn-glycero-3-phosphoethanolamine (n-C12:0) + H2O → Dodecanoate (n-C12:0) + Sn-Glycero-3-phosphoethanolamine + H+  (cytosol)

55. Glycerophosphodiester phosphodiesterase (Glycerophosphoethanolamine) (GPDDA2), EC 3.1.4.46
   Sn-Glycero-3-phosphoethanolamine + H2O → Ethanolamine + Glycerol 3-phosphate + H+  (cytosol)
   Genes: WP_045087333.1

56. Lysophospholipase L2 (2-acylglycerophosphoethanolamine, n-C18:1) (LPLIPAL2E181)
   2-Acyl-sn-glycero-3-phosphoethanolamine (n-C18:1) + H2O → Sn-Glycero-3-phosphoethanolamine + H+ + Octadecenoate (n-C18:1)  (cytosol)

57. Phospholipase A1 (phosphatidate, n-C16:1) (periplasm) (PLIPA1A161pp)
   H2O + 1,2-dihexadec-9-enoyl-sn-glycerol 3-phosphate → 2-hexadec-9-enoyl-sn-glycerol 3-phosphate + Hexadecenoate (n-C16:1)  (periplasm)

58. Phospholipase A1 (phosphatidylethanolamine, n-C12:0) (periplasm) (PLIPA1E120pp)
   H2O + Phosphatidylethanolamine (didodecanoyl, n-C12:0) → 2-Acyl-sn-glycero-3-phosphoethanolamine (n-C12:0) + Dodecanoate (n-C12:0) + H+  (periplasm)

59. Phospholipase A1 (phosphatidylethanolamine, n-C14:1) (periplasm) (PLIPA1E141pp)
   H2O + Phosphatidylethanolamine (ditetradec-7-enoyl, n-C14:1) → 2-Acyl-sn-glycero-3-phosphoethanolamine (n-C14:1) + H+ + Tetradecenoate (n-C14:1)  (periplasm)

60. Phospholipase A1 (phosphatidylethanolamine, n-C16:0) (periplasm) (PLIPA1E160pp), EC 3.1.1.32
   H2O + Phosphatidylethanolamine (dihexadecanoyl, n-C16:0) → 2-Acyl-sn-glycero-3-phosphoethanolamine (n-C16:0) + H+ + Hexadecanoate (n-C16:0)  (periplasm)

61. Phospholipase A1 (phosphatidylethanolamine, n-C18:1) (periplasm) (PLIPA1E181pp)
   H2O + Phosphatidylethanolamine (dioctadec-11-enoyl, n-C18:1) → 2-Acyl-sn-glycero-3-phosphoethanolamine (n-C18:1) + H+ + Octadecenoate (n-C18:1)  (periplasm)

62. Phospholipase A2 (phosphatidate, n-C12:0) (periplasm) (PLIPA2A120pp), EC 3.1.1.4
   H2O + 1,2-didodecanoyl-sn-glycerol 3-phosphate → 1-dodecanoyl-sn-glycerol 3-phosphate + Dodecanoate (n-C12:0) + H+  (periplasm)

63. Lysophospholipase L1 (2-acylglycerophosphotidate, n-C12:0) (periplasm) (LPLIPAL1A120pp), EC 3.1.1.5
   1-dodecanoyl-sn-glycerol 3-phosphate + H2O → Dodecanoate (n-C12:0) + Glycerol 3-phosphate + H+  (periplasm)

64. Phospholipase A2 (phosphatidate, n-C14:0) (periplasm) (PLIPA2A140pp), EC 3.1.1.4
   H2O + 1,2-ditetradecanoyl-sn-glycerol 3-phosphate → 1-tetradecanoyl-sn-glycerol 3-phosphate + H+ + Tetradecanoate (n-C14:0)  (periplasm)

65. Lysophospholipase L1 (2-acylglycerophosphotidate, n-C14:0) (periplasm) (LPLIPAL1A140pp), EC 3.1.1.5
   1-tetradecanoyl-sn-glycerol 3-phosphate + H2O → Glycerol 3-phosphate + H+ + Tetradecanoate (n-C14:0)  (periplasm)

66. Phospholipase A2 (phosphatidate, n-C16:0) (periplasm) (PLIPA2A160pp), EC 3.1.1.4
   H2O + 1,2-dihexadecanoyl-sn-glycerol 3-phosphate → 1-hexadecanoyl-sn-glycerol 3-phosphate + H+ + Hexadecanoate (n-C16:0)  (periplasm)

67. Lysophospholipase L1 (2-acylglycerophosphotidate, n-C16:0) (periplasm) (LPLIPAL1A160pp), EC 3.1.1.5
   1-hexadecanoyl-sn-glycerol 3-phosphate + H2O → Glycerol 3-phosphate + H+ + Hexadecanoate (n-C16:0)  (periplasm)

68. Phospholipase A2 (phosphatidate, n-C18:0) (periplasm) (PLIPA2A180pp), EC 3.1.1.4
   H2O + 1,2-dioctadecanoyl-sn-glycerol 3-phosphate → 1-octadecanoyl-sn-glycerol 3-phosphate + H+ + Octadecanoate (n-C18:0)  (periplasm)

69. Lysophospholipase L1 (2-acylglycerophosphotidate, n-C18:0) (periplasm) (LPLIPAL1A180pp), EC 3.1.1.5
   1-octadecanoyl-sn-glycerol 3-phosphate + H2O → Glycerol 3-phosphate + H+ + Octadecanoate (n-C18:0)  (periplasm)

70. Phospholipase A2 (phosphatidate, n-C18:1) (periplasm) (PLIPA2A181pp)
   H2O + 1,2-dioctadec-11-enoyl-sn-glycerol 3-phosphate → 1-octadec-11-enoyl-sn-glycerol 3-phosphate + H+ + Octadecenoate (n-C18:1)  (periplasm)

71. Lysophospholipase L1 (2-acylglycerophosphotidate, n-C18:1) (periplasm) (LPLIPAL1A181pp)
   1-octadec-11-enoyl-sn-glycerol 3-phosphate + H2O → Glycerol 3-phosphate + H+ + Octadecenoate (n-C18:1)  (periplasm)

72. Phospholipase A2 (phosphatidylethanolamine, n-C14:0) (periplasm) (PLIPA2E140pp)
   H2O + Phosphatidylethanolamine (ditetradecanoyl, n-C14:0) → 1-Acyl-sn-glycero-3-phosphoethanolamine (n-C14:0) + H+ + Tetradecanoate (n-C14:0)  (periplasm)

73. Lysophospholipase L1 (2-acylglycerophosphoethanolamine, n-C14:0) (periplasm) (LPLIPAL1E140pp)
   1-Acyl-sn-glycero-3-phosphoethanolamine (n-C14:0) + H2O → Sn-Glycero-3-phosphoethanolamine + H+ + Tetradecanoate (n-C14:0)  (periplasm)

74. Phospholipase A2 (phosphatidylethanolamine, n-C18:0) (periplasm) (PLIPA2E180pp)
   H2O + Phosphatidylethanolamine (dioctadecanoyl, n-C18:0) → 1-Acyl-sn-glycero-3-phosphoethanolamine (n-C18:0) + H+ + Octadecanoate (n-C18:0)  (periplasm)

75. Lysophospholipase L1 (2-acylglycerophosphoethanolamine, n-C18:0) (periplasm) (LPLIPAL1E180pp)
   1-Acyl-sn-glycero-3-phosphoethanolamine (n-C18:0) + H2O → Sn-Glycero-3-phosphoethanolamine + H+ + Octadecanoate (n-C18:0)  (periplasm)

76. Sulfite reductase (SO3R)
   5 H+ + 3 NADH + Sulfite → 3 H2O + Hydrogen sulfide + 3 NAD+  (cytosol)